Murein Biosynthesis in Frankia inefficax EuI1c
Subsystem of EMBL GEMs Frankia inefficax EuI1c, a genome-scale metabolic model of Frankia inefficax EuI1c. It holds 10 reactions and 4 genes.
The model file names no subsystems; reactions are grouped by the subsystem or pathway that their identifiers have in BiGG, VMH, KEGG or MetaCyc, so a group may be only a fragment of its pathway.

1. Murein D,D-carboxypeptidase (murein5p3p) (periplasm), EC 3.4.16.4
   H2O + Two linked disacharide pentapeptide and tripeptide murein units (uncrosslinked, middle of chain) → D-Alanine + Two linked disacharide tetrapeptide and tripeptide murein units (uncrosslinked, middle of chain)  (periplasm)
   Genes: WP_013421518.1

2. Murein polymerizing transglycosylase
   2 Undecaprenyl-diphospho-N-acetylmuramoyl-(N-acetylglucosamine)-L-ala-D-glu-meso-2,6-diaminopimeloyl-D-ala-D-ala [cytosol] → 2 H+ [cytosol] + 2 Undecaprenyl diphosphate [cytosol] + Two linked disacharide pentapeptide murein units (uncrosslinked, middle of chain) [periplasm]
   Genes: WP_013423525.1 or WP_095522721.1

3. Murein crosslinking transpeptidase 1A:(A2pm->D-ala) (periplasm)
   Two linked disacharide pentapeptide murein units (uncrosslinked, middle of chain) → D-Alanine + Two disacharide linked murein units, pentapeptide crosslinked tetrapeptide (A2pm->D-ala) (middle of chain)  (periplasm)
   Genes: WP_013423129.1

4. Murein D,D-carboxypeptidase (murein5px4p) (periplasm), EC 3.4.16.4
   H2O + Two disacharide linked murein units, pentapeptide crosslinked tetrapeptide (A2pm->D-ala) (middle of chain) → D-Alanine + Two disacharide linked murein units, tetrapeptide corsslinked tetrapeptide (A2pm->D-ala) (middle of chain)  (periplasm)
   Genes: WP_013421518.1

5. Murein crosslinking transpeptidase 1B:(A2pm->A2pm) (periplasm)
   Two linked disacharide pentapeptide murein units (uncrosslinked, middle of chain) → D-Alanyl-D-alanine + Two disacharide linked murein units, pentapeptide corsslinked tripeptide (A2pm->A2pm) (middle of chain)  (periplasm)
   Genes: WP_013423129.1

6. Murein D,D-carboxypeptidase (murein5p5p) (periplasm), EC 3.4.16.4
   H2O + Two linked disacharide pentapeptide murein units (uncrosslinked, middle of chain) → D-Alanine + Two linked disacharide pentapeptide and tetrapeptide murein units (uncrosslinked, middle of chain)  (periplasm)
   Genes: WP_013421518.1

7. Murein D,D-carboxypeptidase (murein5p4p) (periplasm), EC 3.4.16.4
   H2O + Two linked disacharide pentapeptide and tetrapeptide murein units (uncrosslinked, middle of chain) → D-Alanine + Two linked disacharide tetrapeptide murein units (uncrosslinked, middle of chain)  (periplasm)
   Genes: WP_013421518.1

8. Murein polymerizing transglycosylase 2 (three linked units)
   Undecaprenyl-diphospho-N-acetylmuramoyl-(N-acetylglucosamine)-L-ala-D-glu-meso-2,6-diaminopimeloyl-D-ala-D-ala [cytosol] + Two linked disacharide pentapeptide murein units (uncrosslinked, middle of chain) [periplasm] → H+ [cytosol] + Undecaprenyl diphosphate [cytosol] + Three linked disacharide pentapeptide murein units (uncrosslinked, middle of chain) [periplasm]

9. Murein crosslinking transpeptidase 1A:(A2pm->D-ala) (periplasm)
   Three linked disacharide pentapeptide murein units (uncrosslinked, middle of chain) → 2 D-Alanine + Three disacharide linked murein units (pentapeptide crosslinked tetrapeptide (A2pm->D-ala) tetrapeptide corsslinked tetrapeptide (A2pm->D-ala)) (middle of chain)  (periplasm)
   Genes: WP_013423129.1

10. Murein D,D-carboxypeptidase (murein5px4px4p) (periplasm), EC 3.4.16.4
   H2O + Three disacharide linked murein units (pentapeptide crosslinked tetrapeptide (A2pm->D-ala) tetrapeptide corsslinked tetrapeptide (A2pm->D-ala)) (middle of chain) → D-Alanine + Three disacharide linked murein units (tetrapeptide crosslinked tetrapeptide (A2pm->D-ala) & tetrapeptide corsslinked tetrapeptide (A2pm->D-ala)) (middle of chain)  (periplasm)
   Genes: WP_013421518.1

Genes: WP_013423129.1, WP_013421518.1, WP_013423525.1, WP_095522721.1